Organism: Mus musculus (translated from human by orthology)
Evidence: text mining, prediction, high-throughput screens or automatic expansion of pathway diagrams; not curated as such by hand

Text-mined or predicted regulation:
Hnf1b (Hepatocyte nuclear factor 1-beta) induces transcription of [this gene product] [ExTRI; PMID 11763995]
Transcription factors without a cited paper, each regulates transcription of [this gene product]: Ccnt2, Cebpb, Ep300, Fos, Fosl1, Gata2, Junb, Jund, Max, Myc, Setdb1, Srf, Trim28, Usf1 [ENCODE-distal]; Cebpa, Ctcf, Egr1, Tfap2c [PAZAR, DoRothEA confidence D]; Hhex, Nr2f6 [ReMap, DoRothEA confidence D]; Maff [ENCODE-proximal]; Mafk [ENCODE-distal, ENCODE-proximal]; Sp1 [RegNetwork, TRED, DoRothEA confidence D]; Tal1 [ENCODE-distal, PAZAR, DoRothEA confidence D]

Target: Ttr
Identifier: P07309
Protein name: Transthyretin